L-phenylalanine biosynthesis in Acinetobacter tjernbergiae DSM 14971 = CIP 107465

Class: Amino-acid biosynthesis. Proteins placed by automatic annotation (unreviewed entries).

Sub-pathway: phenylpyruvate from prephenate
Step 1 of 1: prephenate dehydratase (EC 4.2.1.51); chorismate mutase (EC 5.4.99.5). Genes: F990_02037 (V2UKJ1)
  prephenate + H(+) = 3-phenylpyruvate + CO2 + H2O [RHEA:21648]
  chorismate = prephenate [RHEA:13897]
